A KEGG organism pathway
Organism: Cellulophaga algicola (Prokaryotes > Bacteria > Bacteroidota > Cellulophaga)
Projected from a reference pathway through KEGG orthologs, so not all of it need apply to this organism.

Interactions and regulation (reference wiring, genes placed by orthology):
* Celal_2664 [MMAB] activates Cob(II)alamin by binding.
* Cobamide coenzyme activates Celal_2778 [MUT]/Celal_2779 [MUT].
* Cobamide coenzyme binds Celal_2645 [MMAA].
* Celal_2645 [MMAA] binds Celal_2778 [MUT]/Celal_2779 [MUT].

Genes:
* Celal_2664: ATP/cobalamin adenosyltransferase [K00798; EC 2.5.1.17]
* Celal_2645: methylmalonyl-CoA mutase metallochaperone MeaB [K07588; EC 3.6.5.-]
* Celal_2778: heterodimeric methylmalonyl-CoA mutase large subunit precursor [K01847; EC 5.4.99.2]
* Celal_2779: heterodimeric methylmalonyl-CoA mutase small subunit [K01847; EC 5.4.99.2]
* Celal_2173: Methionine synthase [K00548; EC 2.1.1.13]
* Celal_2175: methionine synthase [K00548; EC 2.1.1.13]

This pathway is Cobalamin transport and metabolism - Cellulophaga algicola.
KEGG pathway cao04980
Class: Organismal Systems > Digestive system
